Glutathione metabolism - Podospora pseudocomata
KEGG pathway ppsd00480
Organism: Podospora pseudocomata (Eukaryotes > Fungi > Ascomycetes > Sordariomycetes)
Genes are placed on KEGG's reference pathway by orthology. The organism may not use every step.
Class: Metabolism > Metabolism of other amino acids

Glutathione biosynthesis, glutamate => glutathione (module M00118, complete in this genome)
(1) L-Glutamate => gamma-L-Glutamyl-L-cysteine. ATP + L-Glutamate + L-Cysteine <=> ADP + Orthophosphate + gamma-L-Glutamyl-L-cysteine (R00894, EC 6.3.2.2). Catalysed by glutamate---cysteine ligase catalytic subunit: GSH1 (87906954); glutamate---cysteine ligase regulatory subunit: QC762_200350 (87906826).
(2) gamma-L-Glutamyl-L-cysteine => Glutathione. ATP + gamma-L-Glutamyl-L-cysteine + Glycine <=> ADP + Orthophosphate + Glutathione (R00497, EC 6.3.2.3). Catalysed by glutathione synthase: GSH2 (87912986).

Further reactions
  5-Oxoproline => L-Glutamate. ATP + 5-Oxoproline + 2 H2O <=> ADP + Orthophosphate + L-Glutamate (R00251, EC 3.5.2.9). Catalysed by 5-oxoprolinase (ATP-hydrolysing): QC762_200470 (87906837).
  NADPH + Glutathione disulfide => NADP+ + Glutathione. 2 Glutathione + NADP+ <=> Glutathione disulfide + NADPH + H+ (R00115, EC 1.8.1.7). Catalysed by glutathione reductase (NADPH): GLR1 (87908814).
  Glutathione => Cys-Gly + L-Glutamate. Glutathione + H2O <=> Cys-Gly + L-Glutamate (R00494, EC 3.4.19.13). Catalysed by gamma-glutamyltranspeptidase / glutathione hydrolase: QC762_210670 (87907873), QC762_307450 (87908944).
  Cys-Gly => Glycine + L-Cysteine. Cys-Gly + H2O <=> L-Cysteine + Glycine (R00899, EC 3.4.13.-). Catalysed by Cys-Gly metallodipeptidase DUG1: DUG1 (87908154).
  Glutathione + L-Amino acid => (5-L-Glutamyl)-L-amino acid + Cys-Gly. Glutathione + L-Amino acid <=> Cys-Gly + (5-L-Glutamyl)-L-amino acid (R01262, EC 2.3.2.2). Catalysed by gamma-glutamyltranspeptidase / glutathione hydrolase: QC762_210670, QC762_307450.
  RX + Glutathione => R-S-Glutathione. RX + Glutathione <=> Halide + R-S-Glutathione (R03522, EC 2.5.1.18). Catalysed by glutathione S-transferase: URE2 (87904807), QC762_113870 (87905717), QC762_115560 (87905883), QC762_121910 (87906519), QC762_200040 (87906793), QC762_202550 (87907050), GST2 (87907186), QC762_300900 (87908303).
  R-S-Glutathione => R-S-Cysteinylglycine + L-Glutamate. R-S-Glutathione + H2O <=> R-S-Cysteinylglycine + L-Glutamate (R03916, EC 2.3.2.2). Catalysed by gamma-glutamyltranspeptidase / glutathione hydrolase: QC762_210670, QC762_307450.
  R-S-Cysteinylglycine => S-Substituted L-cysteine + Glycine. R-S-Cysteinylglycine + H2O <=> S-Substituted L-cysteine + Glycine (R04951, EC 3.4.13.-). Catalysed by Cys-Gly metallodipeptidase DUG1: DUG1.
  Glutathione <=> Cys-Gly + 5-Oxoproline (R11861, EC 4.3.2.7). Catalysed by glutathione-specific gamma-glutamylcyclotransferase: QC762_113610 (87905688).
  Glutathione => Glutathione disulfide. 2 Glutathione + ROOH <=> Glutathione disulfide + H2O + ROH (R12578, EC 1.11.1.27). Catalysed by glutaredoxin/glutathione-dependent peroxiredoxin: PRX1 (87910803).
  Tryparedoxin => Tryparedoxin disulfide. 2'-Deoxyribonucleoside diphosphate + Tryparedoxin disulfide + H2O <=> Ribonucleoside diphosphate + Tryparedoxin (R08363, EC 1.17.4.1). Catalysed by ribonucleoside-diphosphate reductase subunit M1: RNR1 (87912047); ribonucleoside-diphosphate reductase subunit M2: RNR2 (87913866).
  Trypanothione => Trypanothione disulfide. 2'-Deoxyribonucleoside diphosphate + Trypanothione disulfide + H2O <=> Ribonucleoside diphosphate + Trypanothione (R08364, EC 1.17.4.1). Catalysed by ribonucleoside-diphosphate reductase subunit M1: RNR1; ribonucleoside-diphosphate reductase subunit M2: RNR2.
  NADP+ => NADPH. Isocitrate + NADP+ <=> 2-Oxoglutarate + CO2 + NADPH + H+ (R00267, EC 1.1.1.42). Catalysed by isocitrate dehydrogenase: IDP2 (87909655).
  NADP+ => NADPH. 6-Phospho-D-gluconate + NADP+ <=> D-Ribulose 5-phosphate + CO2 + NADPH + H+ (R01528, EC 1.1.1.44). Catalysed by 6-phosphogluconate dehydrogenase: GND1 (87905499).
  NADP+ => NADPH. beta-D-Glucose 6-phosphate + NADP+ <=> D-Glucono-1,5-lactone 6-phosphate + NADPH + H+ (R02736, EC 1.1.1.363, 1.1.1.49). Catalysed by glucose-6-phosphate 1-dehydrogenase: ZWF1 (87905285).
  L-Ornithine => Putrescine. L-Ornithine <=> Putrescine + CO2 (R00670, EC 4.1.1.17). Catalysed by ornithine decarboxylase: SPE1 (87907061).
  Putrescine => Spermidine. S-Adenosylmethioninamine + Putrescine <=> 5'-Methylthioadenosine + Spermidine (R01920, EC 2.5.1.16). Catalysed by spermidine synthase: SPE3 (87907834).
  Cadaverine => Aminopropylcadaverine. S-Adenosylmethioninamine + Cadaverine <=> 5'-Methylthioadenosine + Aminopropylcadaverine (R08359, EC 2.5.1.16). Catalysed by spermidine synthase: SPE3.

Modules complete in this genome
  Glutathione biosynthesis, glutamate => glutathione (M00118)
